Regulon: Gorai.002G234700 targets
Species: Gossypium raimondii
Database: PlantRegMap
Method: promoter scan with the factor's binding motif, no further support

Genes with the motif in their promoter (1141):
Gorai.001G001300, Gorai.001G001400, Gorai.001G003900, Gorai.001G011100, Gorai.001G029200, Gorai.001G030900, Gorai.001G037800, Gorai.001G045800, Gorai.001G048200, Gorai.001G048300, Gorai.001G067100, Gorai.001G067400, Gorai.001G068900, Gorai.001G071800, Gorai.001G074700, Gorai.001G085000, Gorai.001G087200, Gorai.001G094100, Gorai.001G100600, Gorai.001G106100, Gorai.001G107700, Gorai.001G108500, Gorai.001G108700, Gorai.001G112400, Gorai.001G116500,
Gorai.001G118600, Gorai.001G121600, Gorai.001G125500, Gorai.001G127600, Gorai.001G127700, Gorai.001G135800, Gorai.001G138900, Gorai.001G149700, Gorai.001G151000, Gorai.001G151800, Gorai.001G153500, Gorai.001G154900, Gorai.001G157200, Gorai.001G157800, Gorai.001G161800, Gorai.001G162500, Gorai.001G172100, Gorai.001G180200, Gorai.001G182300, Gorai.001G189000, Gorai.001G195000, Gorai.001G195400, Gorai.001G209200, Gorai.001G214000, Gorai.001G214100,
Gorai.001G214700, Gorai.001G215900, Gorai.001G218200, Gorai.001G218700, Gorai.001G222000, Gorai.001G227700, Gorai.001G230800, Gorai.001G232500, Gorai.001G233700, Gorai.001G236200, Gorai.001G237200, Gorai.001G239300, Gorai.001G241900, Gorai.001G242100, Gorai.001G243800, Gorai.001G250800, Gorai.001G250900, Gorai.001G273000, Gorai.001G273700, Gorai.001G273800, Gorai.002G005500, Gorai.002G007900, Gorai.002G010400, Gorai.002G013400, Gorai.002G017500,
Gorai.002G027000, Gorai.002G028100, Gorai.002G031800, Gorai.002G034800, Gorai.002G035100, Gorai.002G043700, Gorai.002G044300, Gorai.002G046600, Gorai.002G048000, Gorai.002G049000, Gorai.002G052400, Gorai.002G054000, Gorai.002G058200, Gorai.002G060200, Gorai.002G063500, Gorai.002G067900, Gorai.002G068700, Gorai.002G069200, Gorai.002G070700, Gorai.002G076300, Gorai.002G085200, Gorai.002G085800, Gorai.002G086400, Gorai.002G089700, Gorai.002G089800,
Gorai.002G089900, Gorai.002G090900, Gorai.002G092400, Gorai.002G093200, Gorai.002G096800, Gorai.002G096900, Gorai.002G098400, Gorai.002G109300, Gorai.002G114900, Gorai.002G118400, Gorai.002G120400, Gorai.002G128500, Gorai.002G130000, Gorai.002G134500, Gorai.002G135100, Gorai.002G135900, Gorai.002G138800, Gorai.002G140800, Gorai.002G142200, Gorai.002G148600, Gorai.002G149800, Gorai.002G153000, Gorai.002G155100, Gorai.002G157700, Gorai.002G157800,
Gorai.002G165800, Gorai.002G169900, Gorai.002G171000, Gorai.002G172300, Gorai.002G175500, Gorai.002G177000, Gorai.002G177100, Gorai.002G177200, Gorai.002G179400, Gorai.002G180100, Gorai.002G181600, Gorai.002G185700, Gorai.002G194100, Gorai.002G194600, Gorai.002G194700, Gorai.002G195200, Gorai.002G197300, Gorai.002G201400, Gorai.002G202600, Gorai.002G203800, Gorai.002G209700, Gorai.002G211900, Gorai.002G219600, Gorai.002G221600, Gorai.002G222800,
Gorai.002G233200, Gorai.002G244200, Gorai.002G251200, Gorai.002G253700, Gorai.002G261700, Gorai.002G268100, Gorai.003G001000, Gorai.003G001900, Gorai.003G002000, Gorai.003G002100, Gorai.003G006100, Gorai.003G006800, Gorai.003G008200, Gorai.003G008300, Gorai.003G020600, Gorai.003G021300, Gorai.003G022100, Gorai.003G022500, Gorai.003G022600, Gorai.003G031300, Gorai.003G031500, Gorai.003G032000, Gorai.003G035500, Gorai.003G036100, Gorai.003G039800,
Gorai.003G044100, Gorai.003G050300, Gorai.003G052200, Gorai.003G059500, Gorai.003G060100, Gorai.003G062800, Gorai.003G066400, Gorai.003G074000, Gorai.003G079900, Gorai.003G081800, Gorai.003G085600, Gorai.003G086700, Gorai.003G090500, Gorai.003G092800, Gorai.003G093700, Gorai.003G098600, Gorai.003G099300, Gorai.003G100100, Gorai.003G100900, Gorai.003G103700, Gorai.003G106400, Gorai.003G110300, Gorai.003G112300, Gorai.003G113900, Gorai.003G115200,
Gorai.003G124500, Gorai.003G128900, Gorai.003G133400, Gorai.003G134000, Gorai.003G136100, Gorai.003G145800, Gorai.003G149300, Gorai.003G155000, Gorai.003G161500, Gorai.003G161600, Gorai.003G162000, Gorai.003G180200, Gorai.003G185200, Gorai.004G000600, Gorai.004G001400, Gorai.004G003900, Gorai.004G004400, Gorai.004G011600, Gorai.004G014700, Gorai.004G015200, Gorai.004G017600, Gorai.004G023000, Gorai.004G029000, Gorai.004G031900, Gorai.004G032100,
Gorai.004G042000, Gorai.004G043500, Gorai.004G046900, Gorai.004G054800, Gorai.004G056100, Gorai.004G056300, Gorai.004G062800, Gorai.004G063400, Gorai.004G065400, Gorai.004G068200, Gorai.004G071400, Gorai.004G076400, Gorai.004G080200, Gorai.004G080800, Gorai.004G087400, Gorai.004G092600, Gorai.004G094800, Gorai.004G095300, Gorai.004G097700, Gorai.004G102900, Gorai.004G103900, Gorai.004G105900, Gorai.004G109000, Gorai.004G110900, Gorai.004G111300,
Gorai.004G114400, Gorai.004G117900, Gorai.004G124800, Gorai.004G126000, Gorai.004G126200, Gorai.004G133200, Gorai.004G133900, Gorai.004G137500, Gorai.004G137900, Gorai.004G138400, Gorai.004G142100, Gorai.004G146500, Gorai.004G147600, Gorai.004G156800, Gorai.004G157500, Gorai.004G164600, Gorai.004G165600, Gorai.004G172700, Gorai.004G173300, Gorai.004G177800, Gorai.004G184500, Gorai.004G185300, Gorai.004G185900, Gorai.004G190700, Gorai.004G190900,
Gorai.004G198100, Gorai.004G198200, Gorai.004G198500, Gorai.004G199400, Gorai.004G200200, Gorai.004G200300, Gorai.004G208800, Gorai.004G209800, Gorai.004G210200, Gorai.004G213000, Gorai.004G213400, Gorai.004G215900, Gorai.004G217700, Gorai.004G221900, Gorai.004G222300, Gorai.004G224300, Gorai.004G225900, Gorai.004G226100, Gorai.004G226500, Gorai.004G229600, Gorai.004G229700, Gorai.004G230200, Gorai.004G231600, Gorai.004G231900, Gorai.004G236100,
Gorai.004G245200, Gorai.004G249200, Gorai.004G252100, Gorai.004G256400, Gorai.004G259600, Gorai.004G259700, Gorai.004G261900, Gorai.004G268500, Gorai.004G268600, Gorai.004G271700, Gorai.004G271800, Gorai.004G273000, Gorai.004G274000, Gorai.004G278200, Gorai.004G285700, Gorai.004G285900, Gorai.004G288400, Gorai.004G292600, Gorai.005G001700, Gorai.005G002800, Gorai.005G003300, Gorai.005G005200, Gorai.005G013400, Gorai.005G015900, Gorai.005G021100,
Gorai.005G023000, Gorai.005G023700, Gorai.005G040700, Gorai.005G044700, Gorai.005G047500, Gorai.005G049000, Gorai.005G069500, Gorai.005G070500, Gorai.005G071500, Gorai.005G072700, Gorai.005G072800, Gorai.005G074200, Gorai.005G076200, Gorai.005G081900, Gorai.005G082700, Gorai.005G098200, Gorai.005G103700, Gorai.005G110500, Gorai.005G114300, Gorai.005G116800, Gorai.005G119600, Gorai.005G119800, Gorai.005G121300, Gorai.005G123700, Gorai.005G127000,
Gorai.005G132900, Gorai.005G133200, Gorai.005G133600, Gorai.005G136700, Gorai.005G137500, Gorai.005G137800, Gorai.005G141900, Gorai.005G146500, Gorai.005G151400, Gorai.005G151800, Gorai.005G156300, Gorai.005G158700, Gorai.005G161500, Gorai.005G166800, Gorai.005G169100, Gorai.005G185000, Gorai.005G185300, Gorai.005G189200, Gorai.005G189600, Gorai.005G195000, Gorai.005G197200, Gorai.005G201600, Gorai.005G202600, Gorai.005G203200, Gorai.005G210400,
Gorai.005G210600, Gorai.005G213500, Gorai.005G220000, Gorai.005G229300, Gorai.005G229600, Gorai.005G230000, Gorai.005G230800, Gorai.005G230900, Gorai.005G232600, Gorai.005G233800, Gorai.005G246400, Gorai.005G253500, Gorai.005G254500, Gorai.005G258700, Gorai.005G258800, Gorai.005G267600, Gorai.006G000200, Gorai.006G000400, Gorai.006G002900, Gorai.006G003400, Gorai.006G014600, Gorai.006G018900, Gorai.006G026300, Gorai.006G028400, Gorai.006G028700,
Gorai.006G030300, Gorai.006G033300, Gorai.006G036400, Gorai.006G038600, Gorai.006G044300, Gorai.006G044800, Gorai.006G046100, Gorai.006G047000, Gorai.006G047400, Gorai.006G052600, Gorai.006G052800, Gorai.006G054500, Gorai.006G055000, Gorai.006G071900, Gorai.006G074200, Gorai.006G078300, Gorai.006G081800, Gorai.006G084500, Gorai.006G087100, Gorai.006G093000, Gorai.006G097200, Gorai.006G104800, Gorai.006G110800, Gorai.006G112000, Gorai.006G115700,
Gorai.006G116400, Gorai.006G119900, Gorai.006G125500, Gorai.006G127400, Gorai.006G127700, Gorai.006G138400, Gorai.006G141000, Gorai.006G143200, Gorai.006G143600, Gorai.006G149700, Gorai.006G150100, Gorai.006G154000, Gorai.006G156000, Gorai.006G156500, Gorai.006G157500, Gorai.006G158800, Gorai.006G160200, Gorai.006G162600, Gorai.006G167000, Gorai.006G169000, Gorai.006G171800, Gorai.006G171900, Gorai.006G175900, Gorai.006G176300, Gorai.006G187600,
Gorai.006G191700, Gorai.006G193700, Gorai.006G194100, Gorai.006G197200, Gorai.006G197600, Gorai.006G199100, Gorai.006G201700, Gorai.006G204300, Gorai.006G205500, Gorai.006G206100, Gorai.006G207200, Gorai.006G208800, Gorai.006G213100, Gorai.006G216300, Gorai.006G225300, Gorai.006G233000, Gorai.006G234800, Gorai.006G235800, Gorai.006G236400, Gorai.006G241500, Gorai.006G247200, Gorai.006G250000, Gorai.006G259100, Gorai.006G260200, Gorai.006G263200,
Gorai.006G263500, Gorai.006G264900, Gorai.006G265800, Gorai.006G272900, Gorai.007G004100, Gorai.007G005800, Gorai.007G008500, Gorai.007G009700, Gorai.007G010200, Gorai.007G013000, Gorai.007G013100, Gorai.007G014600, Gorai.007G017500, Gorai.007G044200, Gorai.007G044800, Gorai.007G049300, Gorai.007G050400, Gorai.007G054700, Gorai.007G055300, Gorai.007G056700, Gorai.007G061500, Gorai.007G064600, Gorai.007G075400, Gorai.007G076000, Gorai.007G079700,
Gorai.007G080600, Gorai.007G081100, Gorai.007G081200, Gorai.007G084100, Gorai.007G084600, Gorai.007G085100, Gorai.007G085600, Gorai.007G089400, Gorai.007G093100, Gorai.007G099400, Gorai.007G102500, Gorai.007G107100, Gorai.007G107400, Gorai.007G107700, Gorai.007G108600, Gorai.007G112700, Gorai.007G113900, Gorai.007G117300, Gorai.007G117700, Gorai.007G127800, Gorai.007G130200, Gorai.007G132000, Gorai.007G133300, Gorai.007G135800, Gorai.007G139200,
Gorai.007G143500, Gorai.007G144100, Gorai.007G144500, Gorai.007G147800, Gorai.007G152000, Gorai.007G155900, Gorai.007G159500, Gorai.007G161000, Gorai.007G161600, Gorai.007G164400, Gorai.007G165400, Gorai.007G165800, Gorai.007G168800, Gorai.007G170000, Gorai.007G170900, Gorai.007G176000, Gorai.007G180400, Gorai.007G190200, Gorai.007G190700, Gorai.007G193100, Gorai.007G196800, Gorai.007G198400, Gorai.007G199000, Gorai.007G201100, Gorai.007G203100,
Gorai.007G212200, Gorai.007G214900, Gorai.007G216100, Gorai.007G220200, Gorai.007G221900, Gorai.007G224500, Gorai.007G228300, Gorai.007G235500, Gorai.007G238100, Gorai.007G244200, Gorai.007G245900, Gorai.007G257100, Gorai.007G259200, Gorai.007G262900, Gorai.007G271200, Gorai.007G272300, Gorai.007G285100, Gorai.007G285300, Gorai.007G289100, Gorai.007G299100, Gorai.007G302600, Gorai.007G313000, Gorai.007G316000, Gorai.007G317800, Gorai.007G319300,
Gorai.007G319400, Gorai.007G321300, Gorai.007G330000, Gorai.007G332200, Gorai.007G343300, Gorai.007G348400, Gorai.007G350100, Gorai.007G363100, Gorai.007G363300, Gorai.007G368000, Gorai.007G370300, Gorai.007G374000, Gorai.007G374800, Gorai.007G380000, Gorai.008G018100, Gorai.008G019500, Gorai.008G028600, Gorai.008G034400, Gorai.008G035800, Gorai.008G046100, Gorai.008G049700, Gorai.008G050600, Gorai.008G054400, Gorai.008G069200, Gorai.008G071300,
Gorai.008G072200, Gorai.008G074300, Gorai.008G077900, Gorai.008G082800, Gorai.008G083100, Gorai.008G091100, Gorai.008G095000, Gorai.008G099600, Gorai.008G100500, Gorai.008G102100, Gorai.008G109700, Gorai.008G110900, Gorai.008G119000, Gorai.008G120700, Gorai.008G121900, Gorai.008G125300, Gorai.008G125500, Gorai.008G126800, Gorai.008G136000, Gorai.008G137400, Gorai.008G139600, Gorai.008G144700, Gorai.008G145300, Gorai.008G147900, Gorai.008G148200,
Gorai.008G158800, Gorai.008G161600, Gorai.008G164300, Gorai.008G166700, Gorai.008G169700, Gorai.008G170100, Gorai.008G172800, Gorai.008G174100, Gorai.008G175100, Gorai.008G180400, Gorai.008G185600, Gorai.008G187200, Gorai.008G189200, Gorai.008G190500, Gorai.008G190900, Gorai.008G191600, Gorai.008G201300, Gorai.008G210500, Gorai.008G213600, Gorai.008G214300, Gorai.008G216200, Gorai.008G217100, Gorai.008G218500, Gorai.008G226700, Gorai.008G230600,
Gorai.008G232000, Gorai.008G233000, Gorai.008G233900, Gorai.008G236600, Gorai.008G238300, Gorai.008G243900, Gorai.008G247600, Gorai.008G250800, Gorai.008G256100, Gorai.008G263400, Gorai.008G265900, Gorai.008G270600, Gorai.008G271000, Gorai.008G275800, Gorai.008G286400, Gorai.008G286600, Gorai.008G287700, Gorai.008G290300, Gorai.008G290600, Gorai.008G296800, Gorai.009G001100, Gorai.009G002800, Gorai.009G005400, Gorai.009G006500, Gorai.009G017400,
Gorai.009G019100, Gorai.009G021100, Gorai.009G021300, Gorai.009G021400, Gorai.009G022100, Gorai.009G023500, Gorai.009G024100, Gorai.009G025300, Gorai.009G026100, Gorai.009G026500, Gorai.009G032100, Gorai.009G036200, Gorai.009G039200, Gorai.009G039300, Gorai.009G041800, Gorai.009G041900, Gorai.009G043800, Gorai.009G044800, Gorai.009G044900, Gorai.009G051000, Gorai.009G054100, Gorai.009G057000, Gorai.009G065100, Gorai.009G065200, Gorai.009G073700,
Gorai.009G075200, Gorai.009G076400, Gorai.009G080600, Gorai.009G080800, Gorai.009G082700, Gorai.009G083100, Gorai.009G086500, Gorai.009G089600, Gorai.009G090600, Gorai.009G092500, Gorai.009G094800, Gorai.009G096000, Gorai.009G096700, Gorai.009G103300, Gorai.009G103600, Gorai.009G107800, Gorai.009G113400, Gorai.009G114200, Gorai.009G115300, Gorai.009G123300, Gorai.009G124500, Gorai.009G124600, Gorai.009G125100, Gorai.009G128500, Gorai.009G131600,
Gorai.009G133100, Gorai.009G134600, Gorai.009G138600, Gorai.009G139500, Gorai.009G141400, Gorai.009G141800, Gorai.009G144300, Gorai.009G148600, Gorai.009G148800, Gorai.009G149200, Gorai.009G150300, Gorai.009G157300, Gorai.009G157600, Gorai.009G163400, Gorai.009G172200, Gorai.009G176300, Gorai.009G181300, Gorai.009G189600, Gorai.009G193900, Gorai.009G195000, Gorai.009G203900, Gorai.009G206100, Gorai.009G209100, Gorai.009G221300, Gorai.009G221800,
Gorai.009G225600, Gorai.009G228100, Gorai.009G233400, Gorai.009G236100, Gorai.009G237200, Gorai.009G237700, Gorai.009G238200, Gorai.009G251900, Gorai.009G257000, Gorai.009G258600, Gorai.009G275900, Gorai.009G277600, Gorai.009G278200, Gorai.009G279400, Gorai.009G284200, Gorai.009G286900, Gorai.009G288200, Gorai.009G295700, Gorai.009G297600, Gorai.009G304100, Gorai.009G305100, Gorai.009G307200, Gorai.009G319000, Gorai.009G322600, Gorai.009G325200,
Gorai.009G329800, Gorai.009G339000, Gorai.009G343600, Gorai.009G343800, Gorai.009G347300, Gorai.009G349000, Gorai.009G350400, Gorai.009G364900, Gorai.009G365200, Gorai.009G365500, Gorai.009G366000, Gorai.009G366100, Gorai.009G366500, Gorai.009G369800, Gorai.009G370200, Gorai.009G370700, Gorai.009G370900, Gorai.009G371100, Gorai.009G371200, Gorai.009G371300, Gorai.009G371600, Gorai.009G371700, Gorai.009G371900, Gorai.009G372000, Gorai.009G372100,
Gorai.009G374100, Gorai.009G374200, Gorai.009G377900, Gorai.009G379000, Gorai.009G381600, Gorai.009G381900, Gorai.009G382800, Gorai.009G386800, Gorai.009G388300, Gorai.009G389900, Gorai.009G390100, Gorai.009G391600, Gorai.009G392800, Gorai.009G396100, Gorai.009G398300, Gorai.009G399300, Gorai.009G401500, Gorai.009G402200, Gorai.009G402600, Gorai.009G404300, Gorai.009G410300, Gorai.009G414800, Gorai.009G420400, Gorai.009G427700, Gorai.009G432000,
Gorai.009G432200, Gorai.009G451800, Gorai.010G004100, Gorai.010G004700, Gorai.010G004900, Gorai.010G005100, Gorai.010G005200, Gorai.010G008900, Gorai.010G011000, Gorai.010G013800, Gorai.010G018200, Gorai.010G020400, Gorai.010G020700, Gorai.010G022000, Gorai.010G022600, Gorai.010G022700, Gorai.010G026300, Gorai.010G030500, Gorai.010G034900, Gorai.010G042400, Gorai.010G045900, Gorai.010G049700, Gorai.010G054100, Gorai.010G057700, Gorai.010G059700,
Gorai.010G061800, Gorai.010G066700, Gorai.010G068400, Gorai.010G070500, Gorai.010G073600, Gorai.010G075100, Gorai.010G080000, Gorai.010G080900, Gorai.010G081200, Gorai.010G086100, Gorai.010G086600, Gorai.010G088000, Gorai.010G089200, Gorai.010G092500, Gorai.010G093000, Gorai.010G096000, Gorai.010G098500, Gorai.010G105200, Gorai.010G105800, Gorai.010G110000, Gorai.010G120900, Gorai.010G121200, Gorai.010G123000, Gorai.010G125200, Gorai.010G126200,
Gorai.010G127800, Gorai.010G128900, Gorai.010G129800, Gorai.010G129900, Gorai.010G151200, Gorai.010G152300, Gorai.010G156700, Gorai.010G158200, Gorai.010G159300, Gorai.010G160200, Gorai.010G160600, Gorai.010G169700, Gorai.010G172100, Gorai.010G174900, Gorai.010G176100, Gorai.010G180200, Gorai.010G188700, Gorai.010G191500, Gorai.010G191600, Gorai.010G191700, Gorai.010G198400, Gorai.010G202500, Gorai.010G207300, Gorai.010G207500, Gorai.010G208900,
Gorai.010G213700, Gorai.010G214700, Gorai.010G217900, Gorai.010G219200, Gorai.010G223000, Gorai.010G226700, Gorai.010G227000, Gorai.010G227400, Gorai.010G228200, Gorai.010G231100, Gorai.010G235000, Gorai.010G237600, Gorai.010G241600, Gorai.010G243200, Gorai.010G247300, Gorai.010G249500, Gorai.010G252600, Gorai.011G001800, Gorai.011G004900, Gorai.011G017400, Gorai.011G017700, Gorai.011G021700, Gorai.011G041700, Gorai.011G042200, Gorai.011G042400,
Gorai.011G043900, Gorai.011G046000, Gorai.011G049400, Gorai.011G050100, Gorai.011G051100, Gorai.011G052100, Gorai.011G063400, Gorai.011G065300, Gorai.011G066600, Gorai.011G080500, Gorai.011G083200, Gorai.011G097000, Gorai.011G113200, Gorai.011G128600, Gorai.011G133900, Gorai.011G134900, Gorai.011G135500, Gorai.011G135700, Gorai.011G139700, Gorai.011G142700, Gorai.011G145900, Gorai.011G153500, Gorai.011G156200, Gorai.011G158900, Gorai.011G166100,
Gorai.011G168200, Gorai.011G175700, Gorai.011G177200, Gorai.011G185600, Gorai.011G190600, Gorai.011G190800, Gorai.011G193000, Gorai.011G195200, Gorai.011G202600, Gorai.011G205500, Gorai.011G208300, Gorai.011G208600, Gorai.011G209400, Gorai.011G210200, Gorai.011G216100, Gorai.011G222400, Gorai.011G225900, Gorai.011G231200, Gorai.011G232800, Gorai.011G237200, Gorai.011G237700, Gorai.011G262200, Gorai.011G262500, Gorai.011G266900, Gorai.011G267400,
Gorai.011G273500, Gorai.011G276400, Gorai.011G280000, Gorai.011G282500, Gorai.011G287200, Gorai.011G288700, Gorai.011G288800, Gorai.011G292600, Gorai.011G293400, Gorai.012G003100, Gorai.012G009200, Gorai.012G012400, Gorai.012G013100, Gorai.012G013200, Gorai.012G013500, Gorai.012G017600, Gorai.012G019000, Gorai.012G023200, Gorai.012G024500, Gorai.012G026400, Gorai.012G030900, Gorai.012G031000, Gorai.012G035600, Gorai.012G040000, Gorai.012G044000,
Gorai.012G048000, Gorai.012G048500, Gorai.012G055300, Gorai.012G055800, Gorai.012G060500, Gorai.012G063200, Gorai.012G070700, Gorai.012G080400, Gorai.012G085200, Gorai.012G087700, Gorai.012G089400, Gorai.012G091100, Gorai.012G095400, Gorai.012G095500, Gorai.012G096100, Gorai.012G097800, Gorai.012G099000, Gorai.012G102900, Gorai.012G103700, Gorai.012G104100, Gorai.012G106600, Gorai.012G109000, Gorai.012G112300, Gorai.012G115000, Gorai.012G130200,
Gorai.012G131600, Gorai.012G136200, Gorai.012G140900, Gorai.012G146400, Gorai.012G159900, Gorai.012G161300, Gorai.012G163200, Gorai.012G164300, Gorai.012G166400, Gorai.012G167100, Gorai.012G175000, Gorai.012G176500, Gorai.012G177100, Gorai.012G178400, Gorai.012G178800, Gorai.012G186100, Gorai.012G186900, Gorai.013G001700, Gorai.013G019000, Gorai.013G022600, Gorai.013G023100, Gorai.013G025000, Gorai.013G027300, Gorai.013G030600, Gorai.013G030700,
Gorai.013G032100, Gorai.013G034100, Gorai.013G034300, Gorai.013G034700, Gorai.013G035600, Gorai.013G043200, Gorai.013G043500, Gorai.013G048500, Gorai.013G049500, Gorai.013G052000, Gorai.013G055000, Gorai.013G055200, Gorai.013G064800, Gorai.013G069400, Gorai.013G074400, Gorai.013G078600, Gorai.013G081100, Gorai.013G083800, Gorai.013G086400, Gorai.013G088500, Gorai.013G093800, Gorai.013G105800, Gorai.013G107000, Gorai.013G107100, Gorai.013G118300,
Gorai.013G120900, Gorai.013G123800, Gorai.013G129500, Gorai.013G131900, Gorai.013G142200, Gorai.013G144400, Gorai.013G153800, Gorai.013G156600, Gorai.013G157900, Gorai.013G159300, Gorai.013G166500, Gorai.013G166900, Gorai.013G171200, Gorai.013G171300, Gorai.013G174500, Gorai.013G175200, Gorai.013G177300, Gorai.013G179300, Gorai.013G180200, Gorai.013G181400, Gorai.013G182100, Gorai.013G183700, Gorai.013G184300, Gorai.013G185600, Gorai.013G186800,
Gorai.013G187000, Gorai.013G188200, Gorai.013G188900, Gorai.013G189800, Gorai.013G195800, Gorai.013G201900, Gorai.013G205000, Gorai.013G206500, Gorai.013G211600, Gorai.013G212600, Gorai.013G213100, Gorai.013G213300, Gorai.013G216700, Gorai.013G217500, Gorai.013G218100, Gorai.013G218600, Gorai.013G219500, Gorai.013G220800, Gorai.013G227400, Gorai.013G227900, Gorai.013G232700, Gorai.013G235900, Gorai.013G240100, Gorai.013G242300, Gorai.013G245400,
Gorai.013G250600, Gorai.013G251700, Gorai.013G256900, Gorai.013G260200, Gorai.N001600, Gorai.N005200, Gorai.N005500, Gorai.N008000, Gorai.N010200, Gorai.N011600, Gorai.N019000, Gorai.N026200, Gorai.N026300, Gorai.N026700, Gorai.N027000, Gorai.N027700
